One subsystem of EMBL GEMs Treponema primitia ZAS 2, a genome-scale metabolic model of Treponema primitia ZAS 2: 11 reactions and 11 genes.
The model file names no subsystems; reactions are grouped by the subsystem or pathway that their identifiers have in BiGG, VMH, KEGG or MetaCyc, so a group may be only a fragment of its pathway.

1. Allantoate amidinohydrolase  reversible, EC 3.5.3.4
   Allantoate + H2O ⇌ (-)-Ureidoglycolate + Urea  (cytosol)
   Genes: WP_015709589.1

2. Phosphoribosylpyrophosphate synthetase, EC 2.7.6.1
   ATP + Alpha-D-Ribose 5-phosphate ⇌ AMP + H+ + 5-Phospho-alpha-D-ribose 1-diphosphate  (cytosol)
   Genes: WP_015706655.1 or WP_015708404.1

3. ATP phosphoribosyltransferase, EC 2.4.2.17
   ATP + 5-Phospho-alpha-D-ribose 1-diphosphate → Diphosphate + 1-(5-Phosphoribosyl)-ATP  (cytosol)
   Genes: WP_015707056.1

4. Phosphoribosyl-ATP pyrophosphatase, EC 3.6.1.31
   H2O + 1-(5-Phosphoribosyl)-ATP → H+ + Diphosphate + 1-(5-Phosphoribosyl)-AMP  (cytosol)
   Genes: WP_015707060.1

5. Phosphoribosyl-AMP cyclohydrolase, EC 3.5.4.19
   H2O + 1-(5-Phosphoribosyl)-AMP → 1-(5-Phosphoribosyl)-5-[(5-phosphoribosylamino)methylideneamino]imidazole-4-carboxamide  (cytosol)
   Genes: WP_015707060.1

6. 1-(5-phosphoribosyl)-5-[(5-phosphoribosylamino)methylideneamino)imidazole-4-carboxamide isomerase, EC 5.3.1.16
   1-(5-Phosphoribosyl)-5-[(5-phosphoribosylamino)methylideneamino]imidazole-4-carboxamide ⇌ 5-[(5-phospho-1-deoxyribulos-1-ylamino)methylideneamino]-1-(5-phosphoribosyl)imidazole-4-carboxamide  (cytosol)

7. Imidazole-glycerol-3-phosphate synthase, EC 4.1.3.-
   L-Glutamine + 5-[(5-phospho-1-deoxyribulos-1-ylamino)methylideneamino]-1-(5-phosphoribosyl)imidazole-4-carboxamide → 5-Amino-1-(5-Phospho-D-ribosyl)imidazole-4-carboxamide + D-erythro-1-(Imidazol-4-yl)glycerol 3-phosphate + L-Glutamate + H+  (cytosol)
   Genes: WP_015707059.1 or (WP_015707058.1 and WP_015707059.1)

8. Imidazoleglycerol-phosphate dehydratase, EC 4.2.1.19
   D-erythro-1-(Imidazol-4-yl)glycerol 3-phosphate → H2O + 3-(Imidazol-4-yl)-2-oxopropyl phosphate  (cytosol)
   Genes: WP_015707057.1

9. Histidinol-phosphate transaminase, EC 2.6.1.9
   L-Glutamate + 3-(Imidazol-4-yl)-2-oxopropyl phosphate → 2-Oxoglutarate + L-Histidinol phosphate  (cytosol)
   Genes: WP_015707061.1

10. Histidinol-phosphatase, EC 3.1.3.15
   H2O + L-Histidinol phosphate → L-Histidinol + Phosphate  (cytosol)
   Genes: WP_015707057.1 or WP_081468689.1

11. Histidinol dehydrogenase, EC 1.1.1.23
   H2O + L-Histidinol + 2 NAD+ → 3 H+ + L-Histidine + 2 NADH  (cytosol)
   Genes: WP_081468633.1

Subsystem: Histidine metabolism